Menaquinone biosynthesis in Peptostreptococcus CBA3647

Genome GCF_027125355.1 (Clostridia); 3 of 12 orthologous groups present.

- MenH, 2-succinyl-6-hydroxy-2,4-cyclohexadiene-1-carboxylate synthase (COG0596; EC 4.2.99.20): O0R46_RS04550 (WP_269312404.1, 255 aa), O0R46_RS05055 (WP_269312506.1, 248 aa), O0R46_RS06410 (WP_269310901.1, 273 aa), O0R46_RS07035 (WP_269311026.1, 223 aa), O0R46_RS09780 (WP_269311554.1, 319 aa)
  5-enolpyruvoyl-6-hydroxy-2-succinyl-cyclohex-3-ene-1-carboxylate = (1R,6R)-6-hydroxy-2-succinyl-cyclohexa-2,4-diene-1-carboxylate + pyruvate
- MenE/FadK, O-succinylbenzoic acid-CoA ligase (COG0318; EC 6.2.1.26): O0R46_RS02440 (WP_269312003.1, 522 aa), O0R46_RS07245 (WP_269312544.1, 546 aa)
  2-succinylbenzoate + ATP + CoA = 2-succinylbenzoyl-CoA + AMP + diphosphate
- MtnN, Futalosine hydrolase (COG0775; EC 3.2.2.26): O0R46_RS06440 (WP_269310907.1, 232 aa)
  futalosine + H2O = dehypoxanthine futalosine + hypoxanthine
Not found in this genome: MenF (COG1169), MenD (COG1165), MenC (COG1441), MenB (COG0447), FadM (COG0824), MenA (COG1575), MqnA (COG1427), Add (COG1816), MqnD (COG2107)
